Murein Recycling in Oligella ureolytica DSM 18253
Subsystem of EMBL GEMs Oligella ureolytica DSM 18253, a genome-scale metabolic model of Oligella ureolytica DSM 18253. It holds 29 reactions and 17 genes.
The model file names no subsystems; reactions are grouped by the subsystem or pathway that their identifiers have in BiGG, VMH, KEGG or MetaCyc, so a group may be only a fragment of its pathway.

1. Murein D,D-endopeptidase (murein5px4p) (periplasm)
   H2O + Two disacharide linked murein units, pentapeptide crosslinked tetrapeptide (A2pm->D-ala) (middle of chain) → Two linked disacharide pentapeptide and tetrapeptide murein units (uncrosslinked, middle of chain)  (periplasm)
   Genes: WP_018573326.1

2. Murein D,D-endopeptidase (murein4px4px4p) (periplasm)
   H2O + Three disacharide linked murein units (tetrapeptide crosslinked tetrapeptide (A2pm->D-ala) & tetrapeptide corsslinked tetrapeptide (A2pm->D-ala)) (middle of chain) → Three disacharide linked murein units (tetrapeptide crosslinked tetrapeptide (A2pm->D-ala), one uncrosslinked tetrapaptide) (middle of chain)  (periplasm)
   Genes: WP_018573326.1

3. Murein lytic transglycosylase (murein4px4p4p) (periplasm)
   Three disacharide linked murein units (tetrapeptide crosslinked tetrapeptide (A2pm->D-ala), one uncrosslinked tetrapaptide) (middle of chain) → N-Acetyl-D-glucosamine(anhydrous)N-Acetylmuramyl-tetrapeptide + Two disacharide linked murein units, tetrapeptide corsslinked tetrapeptide (A2pm->D-ala) (middle of chain)  (periplasm)
   Genes: WP_018573386.1 or WP_018573593.1 or WP_018574067.1 or WP_018574663.1 or WP_018575029.1

4. N-Acetyl-D-glucosamine(anhydrous)N-Acetylmuramyl-tetrapeptide amidase (periplasm)
   N-Acetyl-D-glucosamine(anhydrous)N-Acetylmuramyl-tetrapeptide + H2O → L-alanine-D-glutamate-meso-2,6-diaminoheptanedioate-D-alanine + N-Acetyl-D-glucosamine(anhydrous)N-Acetylmuramic acid  (periplasm)
   Genes: WP_018573226.1

5. GlcNAc-anhMurNAc transport in via proton symport (periplasm)
   N-Acetyl-D-glucosamine(anhydrous)N-Acetylmuramic acid [periplasm] + H+ [periplasm] → N-Acetyl-D-glucosamine(anhydrous)N-Acetylmuramic acid [cytosol] + H+ [cytosol]
   Genes: WP_018575167.1

6. N-Acetyl-D-glucosamine(anhydrous)N-Acetylmuramyl beta -1,4-N-acetylglucosaminidase
   N-Acetyl-D-glucosamine(anhydrous)N-Acetylmuramic acid + H2O → N-Acetyl-D-glucosamine + 1,6-anhydrous-N-Acetylmuramate  (cytosol)
   Genes: WP_018574667.1

7. N-acetylglucosamine kinase, EC 2.7.1.59
   N-Acetyl-D-glucosamine + ATP → N-Acetyl-D-glucosamine 6-phosphate + ADP + H+  (cytosol)

8. 1,6-anhydrous-N-Acetylmuramate kinase
   1,6-anhydrous-N-Acetylmuramate + ATP + H2O → N-acetylmuramate 6-phosphate + ADP + H+  (cytosol)
   Genes: WP_018573866.1

9. GlcNAc-anhMurNAc tetrapeptide transport in via proton symport (periplasm)
   N-Acetyl-D-glucosamine(anhydrous)N-Acetylmuramyl-tetrapeptide [periplasm] + H+ [periplasm] → N-Acetyl-D-glucosamine(anhydrous)N-Acetylmuramyl-tetrapeptide [cytosol] + H+ [cytosol]
   Genes: WP_018575167.1

10. N-Acetyl-D-glucosamine(anhydrous)N-Acetylmuramyl-tetrapeptide amidase
   N-Acetyl-D-glucosamine(anhydrous)N-Acetylmuramyl-tetrapeptide + H2O → L-alanine-D-glutamate-meso-2,6-diaminoheptanedioate-D-alanine + N-Acetyl-D-glucosamine(anhydrous)N-Acetylmuramic acid  (cytosol)
   Genes: WP_018574050.1

11. Tetrapeptide L,D-carboxypeptidase
   L-alanine-D-glutamate-meso-2,6-diaminoheptanedioate-D-alanine + H2O → L-alanine-D-glutamate-meso-2,6-diaminoheptanedioate + D-Alanine  (cytosol)
   Genes: WP_051077720.1

12. UDP-N-acetylmuramate:L-alanyl-gamma-D-glutamyl-meso-diaminopimelate ligase
   L-alanine-D-glutamate-meso-2,6-diaminoheptanedioate + ATP + UDP-N-acetylmuramate → ADP + H+ + Phosphate + UDP-N-acetylmuramoyl-L-alanyl-D-gamma-glutamyl-meso-2,6-diaminopimelate  (cytosol)
   Genes: WP_018573888.1

13. UDP-N-acetylmuramate:L-alanyl-gamma-D-glutamyl-meso-diaminopimelate-D-alanine ligase
   L-alanine-D-glutamate-meso-2,6-diaminoheptanedioate-D-alanine + ATP + UDP-N-acetylmuramate → ADP + H+ + Phosphate + UDP-N-acetylmuramoyl-L-alanyl-D-gamma-glutamyl-meso-2,6-diaminopimelate-D-alanine  (cytosol)
   Genes: WP_018573888.1

14. UDP-N-acetylmuramoyl-L-alanyl-D-gamma-glutamyl-meso-2,6-diaminopimelate-D-alanine L,D-carboxypeptidase
   H2O + UDP-N-acetylmuramoyl-L-alanyl-D-gamma-glutamyl-meso-2,6-diaminopimelate-D-alanine → D-Alanine + UDP-N-acetylmuramoyl-L-alanyl-D-gamma-glutamyl-meso-2,6-diaminopimelate  (cytosol)
   Genes: WP_051077720.1

15. N-Acetyl-D-glucosamine(anhydrous)N-Acetylmuramyl-tetrapeptide L,D-carboxypeptidase
   N-Acetyl-D-glucosamine(anhydrous)N-Acetylmuramyl-tetrapeptide + H2O → D-Alanine + N-Acetyl-D-glucosamine(anhydrous)N-Acetylmuramyl-tripeptide  (cytosol)
   Genes: WP_051077720.1

16. N-Acetyl-D-glucosamine(anhydrous)N-Acetylmuramyl-tripeptide amidase
   N-Acetyl-D-glucosamine(anhydrous)N-Acetylmuramyl-tripeptide + H2O → L-alanine-D-glutamate-meso-2,6-diaminoheptanedioate + N-Acetyl-D-glucosamine(anhydrous)N-Acetylmuramic acid  (cytosol)
   Genes: WP_018574050.1

17. N-Acetyl-D-glucosamine(anhydrous)N-Acetylmuramyl-tripeptide beta -1,4-N-acetylglucosaminidase
   N-Acetyl-D-glucosamine(anhydrous)N-Acetylmuramyl-tripeptide + H2O → N-Acetyl-D-glucosamine + 1,6-anhydrous-N-Acetylmuramyl-tripeptide  (cytosol)
   Genes: WP_018574667.1

18. Anhydrous-N-Acetylmuramyl-tripeptide amidase
   1,6-anhydrous-N-Acetylmuramyl-tripeptide + H2O → L-alanine-D-glutamate-meso-2,6-diaminoheptanedioate + 1,6-anhydrous-N-Acetylmuramate  (cytosol)
   Genes: WP_018574050.1

19. N-Acetyl-D-glucosamine(anhydrous)N-Acetylmuramyl-tetrapeptide beta -1,4-N-acetylglucosaminidase
   N-Acetyl-D-glucosamine(anhydrous)N-Acetylmuramyl-tetrapeptide + H2O → N-Acetyl-D-glucosamine + 1,6-anhydrous-N-Acetylmuramyl-tetrapeptide  (cytosol)
   Genes: WP_018574667.1

20. Anhydrous-N-Acetylmuramyl-tetrapeptide amidase
   1,6-anhydrous-N-Acetylmuramyl-tetrapeptide + H2O → L-alanine-D-glutamate-meso-2,6-diaminoheptanedioate-D-alanine + 1,6-anhydrous-N-Acetylmuramate  (cytosol)
   Genes: WP_018574050.1

21. Anhydrous-N-Acetylmuramyl-tetrapeptide L,D-carboxypeptidase
   1,6-anhydrous-N-Acetylmuramyl-tetrapeptide + H2O → D-Alanine + 1,6-anhydrous-N-Acetylmuramyl-tripeptide  (cytosol)
   Genes: WP_051077720.1

22. Murein D,D-endopeptidase (murein4px4p) (periplasm)
   H2O + Two disacharide linked murein units, tetrapeptide corsslinked tetrapeptide (A2pm->D-ala) (middle of chain) → Two linked disacharide tetrapeptide murein units (uncrosslinked, middle of chain)  (periplasm)
   Genes: WP_018573326.1

23. Murein lytic transglycosylase (murein4p4p) (periplasm)
   Two linked disacharide tetrapeptide murein units (uncrosslinked, middle of chain) → 2 N-Acetyl-D-glucosamine(anhydrous)N-Acetylmuramyl-tetrapeptide  (periplasm)
   Genes: WP_018573386.1 or WP_018573593.1 or WP_018574067.1 or WP_018574663.1 or WP_018575029.1

24. Murein L,D-endopeptidase (murein3px3p) (periplasm)
   H2O + Two disacharide linked murein units, tripeptide crosslinked tripeptide (A2pm->A2pm) (middle of chain) → Two linked disacharide tripeptide murein units (uncrosslinked, middle of chain)  (periplasm)
   Genes: WP_018574515.1 or WP_018574867.1 or WP_018575308.1 or WP_018575349.1

25. Murein lytic transglycosylase (murein3p3p) (periplasm)
   Two linked disacharide tripeptide murein units (uncrosslinked, middle of chain) → 2 N-Acetyl-D-glucosamine(anhydrous)N-Acetylmuramyl-tripeptide  (periplasm)
   Genes: WP_018573386.1 or WP_018573593.1 or WP_018574067.1 or WP_018574663.1 or WP_018575029.1

26. N-Acetyl-D-glucosamine(anhydrous)N-Acetylmuramyl-tripeptide amidase (periplasm)
   N-Acetyl-D-glucosamine(anhydrous)N-Acetylmuramyl-tripeptide + H2O → L-alanine-D-glutamate-meso-2,6-diaminoheptanedioate + N-Acetyl-D-glucosamine(anhydrous)N-Acetylmuramic acid  (periplasm)
   Genes: WP_018573226.1

27. GlcNAc-anhMurNAc tripeptide transport in via proton symport (periplasm)
   N-Acetyl-D-glucosamine(anhydrous)N-Acetylmuramyl-tripeptide [periplasm] + H+ [periplasm] → N-Acetyl-D-glucosamine(anhydrous)N-Acetylmuramyl-tripeptide [cytosol] + H+ [cytosol]
   Genes: WP_018575167.1

28. Murein L,D-endopeptidase (murein5px3p) (periplasm)
   H2O + Two disacharide linked murein units, pentapeptide corsslinked tripeptide (A2pm->A2pm) (middle of chain) → Two linked disacharide pentapeptide and tripeptide murein units (uncrosslinked, middle of chain)  (periplasm)
   Genes: WP_018574515.1 or WP_018574867.1 or WP_018575308.1 or WP_018575349.1

29. Murein lytic transglycosylase (murein4p3p) (periplasm)
   Two linked disacharide tetrapeptide and tripeptide murein units (uncrosslinked, middle of chain) → N-Acetyl-D-glucosamine(anhydrous)N-Acetylmuramyl-tripeptide + N-Acetyl-D-glucosamine(anhydrous)N-Acetylmuramyl-tetrapeptide  (periplasm)
   Genes: WP_018573386.1 or WP_018573593.1 or WP_018574067.1 or WP_018574663.1 or WP_018575029.1

Genes: WP_051077720.1, WP_018574050.1, WP_018573226.1, WP_018574667.1, WP_018575167.1, WP_018573866.1, WP_018573326.1, WP_018574515.1, WP_018574867.1, WP_018575308.1, WP_018575349.1, WP_018573386.1, WP_018573593.1, WP_018574067.1, WP_018574663.1, WP_018575029.1, WP_018573888.1